ADP-L-glycero-beta-D-manno-heptose biosynthesis in Acetobacter pasteurianus NBRC 3278

Class: Nucleotide-sugar biosynthesis. Proteins placed by automatic annotation (unreviewed entries).

Sub-pathway: ADP-L-glycero-beta-D-manno-heptose from D-glycero-beta-D-manno-heptose 7-phosphate
Step 3 of 4: D-glycero-beta-D-manno-heptose 1-phosphate adenylyltransferase (EC 2.7.7.70); D-glycero-beta-D-manno-heptose-7-phosphate kinase (EC 2.7.1.167). Genes: rfaE (NBRC3278_0645, A0A401X172)
  D-glycero-beta-D-manno-heptose 1-phosphate + ATP + H(+) = ADP-D-glycero-beta-D-manno-heptose + diphosphate [RHEA:27465]
  D-glycero-beta-D-manno-heptose 7-phosphate + ATP = D-glycero-beta-D-manno-heptose 1,7-bisphosphate + ADP + H(+) [RHEA:27473]
Step 4 of 4: ADP-glyceromanno-heptose 6-epimerase (EC 5.1.3.20). Genes: rfaD (NBRC3278_2126, A0A401X5M9)
  ADP-D-glycero-beta-D-manno-heptose = ADP-L-glycero-beta-D-manno-heptose [RHEA:17577]
